Organism: Corynebacterium silvaticum. Proteins placed by automatic annotation (unreviewed entries).

Member: trehalose-phosphatase (EC 3.1.3.12). Genes: otsB (CBE74_10095, A0A7Y4LH92)
  alpha,alpha-trehalose 6-phosphate + H2O = alpha,alpha-trehalose + phosphate [RHEA:23420]

Pathway: trehalose biosynthesis (glycan biosynthesis) in Corynebacterium silvaticum.
